Organism: Oryza rufipogon
Source: OrufipogonCyc enzyme list, placed on PMN pathways by enzyme name (computationally predicted pathway/genome database)

Steps:
1. H+ + 2 pyruvate => (S)-2-acetolactate + CO2 (EC 2.2.1.6)
   enzyme: acetolactate synthase, encoded by ORUFI02G18810, ORUFI02G25020, ORUFI04G11720, ORUFI04G11730, ORUFI11G09020, ORUFI06G30100
2. (S)-2-acetolactate + NADPH + H+ => (2R)-2,3-dihydroxy-3-methylbutanoate + NADP+ (EC 1.1.1.86)
   enzyme: (2R)-2,3-dihydroxy-3-methylbutanoate:NADP+ oxidoreductase (isomerizing), encoded by ORUFI09G12280, ORUFI07G11350, ORUFI01G27720, ORUFI05G28520
3. (2R)-2,3-dihydroxy-3-methylbutanoate => 3-methyl-2-oxobutanoate + H2O (EC 4.2.1.9)
   enzyme: 2,3-dihydroxy-isovalerate dehydratase, encoded by ORUFI08G26040
4. L-glutamate + 3-methyl-2-oxobutanoate <=> L-valine + 2-oxoglutarate (EC 2.6.1.42)
   no enzyme is linked to this step in the database

Genes (11): ORUFI02G18810, ORUFI02G25020, ORUFI04G11720, ORUFI04G11730, ORUFI11G09020, ORUFI06G30100, ORUFI09G12280, ORUFI07G11350, ORUFI01G27720, ORUFI05G28520, ORUFI08G26040

Pathway name: L-valine biosynthesis

Identifier: VALSYN-PWY
Pathway class: L-valine Biosynthesis
Part of: superpathway of branched chain amino acid biosynthesis; superpathway of isoleucine and valine biosynthesis
Linked pathways: 3-methyl-2-oxobutanoate -> phosphopantothenate biosynthesis I -> L-alanine biosynthesis I -> L-leucine biosynthesis
Evidence in the reference record: experimental

Summary (from the reference record of this pathway):
All three branched-chain amino acids, leucine, isoleucine and valine, are essential amino acids, which human and animals must obtain from their diet. The biosynthesis pathways in plants are largely inferred from microbial pathways. Valine and leucine are both derived from pyruvate. Their biosynthesis shares the same initial steps. On the other hand, isoleucine is derived from threonine. However, the isoleucine biosynthesis pathway is almost parallel to valine biosynthesis, except for its first step which involves a threonine deaminase. These two pathways share four common enzymes, each enzyme has dual substrate specificity. Many steps in the branched-chain amino acid biosynthesis pathways are commercially significant targets for herbicides. They include threonine deaminase, acetolactate synthase, and ketol-acid reductoisomerase. This pathway occurs in plastids.
